# ABC transporters - Gluconobacter thailandicus
KEGG pathway gti02010
Organism: Gluconobacter thailandicus (Prokaryotes > Bacteria > Alphaproteobacteria > Gluconobacter)
Projected from a reference pathway through KEGG orthologs, so not all of it need apply to this organism.
Class: Environmental Information Processing > Membrane transport

Interactions and regulation (reference wiring, genes placed by orthology)
  Orthophosphate is linked to the complex of pstB + pstA + pstC + pstS (relation type not given).
  Capsular polysaccharide is linked to the complex of FXF46_07500 [kpsM] + FXF46_07530 [kpsT] + FXF46_07525 [kpsE] (relation type not given).
  Lipopolysaccharide is linked to the complex of FXF46_03040 [wzt]/FXF46_08100 [wzt] + FXF46_03045 [wzm]/FXF46_08095 [wzm] (relation type not given).
  Alkanesulfonate is linked to the complex of FXF46_12730 [ssuB]/FXF46_12800 [ssuB] + FXF46_12735 [ssuC]/FXF46_12795 [ssuC] + FXF46_03255 [ssuA] group (FXF46_03255 [ssuA], FXF46_11765 [ssuA], FXF46_12065 [ssuA], FXF46_12740 [ssuA], FXF46_12790 [ssuA]) (relation type not given).
  L-Glutamate/L-Aspartate is linked to FXF46_02660 [gltL] (relation type not given).
  Lipoprotein is linked to the complex of FXF46_15345 [lolD] + FXF46_15350 [lolC_E_F] (relation type not given).
  Lipopolysaccharide is linked to the complex of lptB + lptG/FXF46_10800 [lptG] + lptF/FXF46_10805 [lptF] (relation type not given).
  Heme is linked to the complex of ccmA + ccmB + FXF46_08630 [ccmC] (relation type not given).
  Maltose/Maltodextrin is linked to ugpC (relation type not given).
  Betaine/Choline/L-Proline is linked to FXF46_10715 [proX] (relation type not given).
  Galactose oligosaccharide/Cyclomaltodextrin/Maltodextrin is linked to ugpC (relation type not given).
  Mannitol/D-Sorbitol is linked to the complex of ugpC + FXF46_13290 [smoG] + FXF46_13295 [smoF] + FXF46_13300 [smoE] (relation type not given).
  alpha,alpha-Trehalose/Maltose is linked to ugpC (relation type not given).
  Phospholipid is linked to the complex of FXF46_05070 [mlaF]/FXF46_10675 [mlaF]/FXF46_11115 [mlaF] + FXF46_05065 [mlaE]/FXF46_10670 [mlaE]/FXF46_11120 [mlaE] + FXF46_04085 [mlaC]/FXF46_07430 [mlaC] + mlaD group (mlaD, FXF46_10680 [mlaD], FXF46_11110 [mlaD], FXF46_15055 [mlaD]) (relation type not given).
  Adenosine/Inosine/Uridine is linked to the complex of FXF46_12885 [bmpA] + FXF46_12900 [nupC] + FXF46_12890 [nupA] + FXF46_12895 [nupB] (relation type not given).
  AI-2/D-Ribose/D-Xylose is linked to the complex of FXF46_02535 [rbsA]/FXF46_06640 [rbsA]/FXF46_12675 [rbsA] + FXF46_02530 [rbsC]/FXF46_06645 [rbsC]/FXF46_12680 [rbsC] + FXF46_02540 [rbsB]/FXF46_06635 [rbsB]/FXF46_12670 [rbsB] (relation type not given).

Genes
  FXF46_03255: ABC transporter substrate-binding protein [K15553]
  FXF46_11765: aliphatic sulfonate ABC transporter substrate-binding protein [K15553]
  FXF46_12065: PhnD/SsuA/transferrin family substrate-binding protein [K15553]
  FXF46_12740: ABC transporter substrate-binding protein [K15553]
  FXF46_12790: aliphatic sulfonate ABC transporter substrate-binding protein [K15553]
  FXF46_12735: ABC transporter permease subunit [K15554]
  FXF46_12795: ABC transporter permease [K15554]
  FXF46_12730: ABC transporter ATP-binding protein [K15555; EC 7.6.2.14]
  FXF46_12800: ABC transporter ATP-binding protein [K15555; EC 7.6.2.14]
  FXF46_10715: hypothetical protein [K02002]
  ugpC (FXF46_13285): sn-glycerol-3-phosphate ABC transporter ATP-binding protein UgpC [K10111; EC 7.5.2.-]
  FXF46_13300: sugar ABC transporter substrate-binding protein [K10227]
  FXF46_13295: sugar ABC transporter permease [K10228]
  FXF46_13290: carbohydrate ABC transporter permease [K10229]
  FXF46_04085: ABC transporter substrate-binding protein [K07323]
  FXF46_07430: hypothetical protein [K07323]
  mlaD (FXF46_06050): outer membrane lipid asymmetry maintenance protein MlaD [K02067]
  FXF46_10680: MCE family protein [K02067]
  FXF46_11110: MCE family protein [K02067]
  FXF46_15055: MCE family protein [K02067]
  FXF46_05065: ABC transporter permease [K02066]
  FXF46_10670: ABC transporter permease [K02066]
  FXF46_11120: ABC transporter permease [K02066]
  FXF46_05070: ATP-binding cassette domain-containing protein [K02065]
  FXF46_10675: ABC transporter ATP-binding protein [K02065]
  FXF46_11115: ATP-binding cassette domain-containing protein [K02065]
  FXF46_12885: BMP family ABC transporter substrate-binding protein [K07335]
  FXF46_12895: ABC transporter permease [K23535]
  FXF46_12900: ABC transporter permease [K23536]
  FXF46_12890: ABC transporter ATP-binding protein [K23537]
  FXF46_02540: substrate-binding domain-containing protein [K10439]
  FXF46_06635: substrate-binding domain-containing protein [K10439]
  FXF46_12670: sugar ABC transporter substrate-binding protein [K10439]
  FXF46_02530: ribose ABC transporter permease [K10440]
  FXF46_06645: ribose ABC transporter permease [K10440]
  FXF46_12680: ABC transporter permease [K10440]
  FXF46_02535: sugar ABC transporter ATP-binding protein [K10441; EC 7.5.2.7]
  FXF46_06640: sugar ABC transporter ATP-binding protein [K10441; EC 7.5.2.7]
  FXF46_12675: sugar ABC transporter ATP-binding protein [K10441; EC 7.5.2.7]
  pstS (FXF46_04985): phosphate ABC transporter substrate-binding protein PstS [K02040]
  pstC (FXF46_03835): phosphate ABC transporter permease subunit PstC [K02037]
  pstA (FXF46_03830): phosphate ABC transporter permease PstA [K02038]
  pstB (FXF46_03825): phosphate ABC transporter ATP-binding protein PstB [K02036; EC 7.3.2.1]
  FXF46_02660: amino acid ABC transporter ATP-binding protein [K10004; EC 7.4.2.1]
  FXF46_07525: capsule biosynthesis protein [K10107]
  FXF46_07500: capsule biosynthesis protein [K09688]
  FXF46_07530: ABC transporter ATP-binding protein [K09689; EC 7.6.2.12]
  FXF46_03045: ABC transporter permease [K09690]
  FXF46_08095: ABC transporter permease [K09690]
  FXF46_03040: ABC transporter ATP-binding protein [K09691; EC 7.5.2.14]
  FXF46_08100: ABC transporter ATP-binding protein [K09691; EC 7.5.2.14]
  FXF46_15350: lipoprotein-releasing ABC transporter permease subunit [K09808]
  FXF46_15345: ABC transporter ATP-binding protein [K09810; EC 7.6.2.-]
  FXF46_08630: heme ABC transporter permease [K02195]
  ccmB (FXF46_08215): heme exporter protein CcmB [K02194]
  ccmA (FXF46_08220): heme ABC exporter ATP-binding protein CcmA [K02193; EC 7.6.2.5]
  lptF (FXF46_01115): LPS export ABC transporter permease LptF [K07091]
  FXF46_10805: YjgP/YjgQ family permease [K07091]
  lptG (FXF46_01120): LPS export ABC transporter permease LptG [K11720]
  FXF46_10800: YjgP/YjgQ family permease [K11720]
  lptB (FXF46_09420): LPS export ABC transporter ATP-binding protein [K06861; EC 7.5.2.5]
  FXF46_00990: FtsX-like permease family protein [K09811]
  FXF46_00985: ATP-binding cassette domain-containing protein [K09812]
  FXF46_01305: ABC transporter ATP-binding protein [K11085; EC 7.5.2.6]
  FXF46_03885: peptidase domain-containing ABC transporter [K11004]
  FXF46_01815: peptidase domain-containing ABC transporter [K13409]
  FXF46_16435: peptidase domain-containing ABC transporter [K13409]
  cydC (FXF46_14800): thiol reductant ABC exporter subunit CydC [K16012]
  cydD (FXF46_14795): thiol reductant ABC exporter subunit CydD [K16013]
  FXF46_07155: ABC transporter ATP-binding protein/permease [K02471]
